3-chlorocatechol degradation in Burkholderia mayonis

Class: Aromatic compound metabolism. Proteins placed by automatic annotation (unreviewed entries).

Other members. Genes: WS70_26935 (A0A1B4FNU4)
